Pathway: Bacterial chemotaxis - Alicycliphilus denitrificans BC
KEGG pathway adn02030
Organism: Alicycliphilus denitrificans BC (Prokaryotes > Bacteria > Betaproteobacteria > Alicycliphilus)
The steps and any description are KEGG's general ones. This genome's genes are matched to them by orthology.
Class: Cellular Processes > Cell motility

Chemotaxis is the process by which cells sense chemical gradients in their environment and then move towards more favorable conditions. In chemotaxis, events at the receptors control autophosphorylation of the CheA histidine kinase, and the phosphohistidine is the substrate for the response regulator CheY, which catalyzes the transfer of the phosphoryl group to a conserved aspartate. The resulting CheY-P can interact with the switch mechanism in the motor. This interaction causes a change in behavior, such as in direction or speed of rotation of flagella.

Interactions and regulation (reference wiring, genes placed by orthology):
- Alide_3840 [cheA] activates Alide_3841 [cheY]/Alide_3868 [cheY] and Alide_3836 [cheB] by phosphorylation.
- Alide_3836 [cheB] activates and inhibits Alide_4072 [mcp] group (Alide_4072 [mcp], Alide_0038 [mcp], Alide_3110 [mcp], Alide_4079 [mcp], Alide_1750 [mcp], Alide_4052 [mcp], Alide_3348 [mcp]) and Alide_3200 [aer] by demethylation.
- Alide_3200 [aer] activates the complex of Alide_3839 [cheW]/Alide_1749 [cheW] + Alide_3840 [cheA].
- Alide_4072 [mcp] group activates the complex of Alide_3839 [cheW]/Alide_1749 [cheW] + Alide_3840 [cheA].
- Alide_3841 [cheY]/Alide_3868 [cheY] acts indirectly on the complex of Alide_3849 [fliN] + Alide_3850 [fliM] + Alide_3856 [fliG].
- The complex of Alide_3849 [fliN] + Alide_3850 [fliM] + Alide_3856 [fliG] acts indirectly on the complex of Alide_3866 [motA] + Alide_3867 [motB].
- Alide_3837 [cheD] activates Alide_4072 [mcp] group and Alide_3200 [aer].
- Alide_3838 [cheR] activates and inhibits Alide_4072 [mcp] group and Alide_3200 [aer] by methylation.
- Alide_3869 [cheZ] inhibits Alide_3841 [cheY]/Alide_3868 [cheY] by dephosphorylation.
- Alide_3849 [fliN] inhibits Alide_3841 [cheY]/Alide_3868 [cheY] by dephosphorylation.

Genes:
- Alide_4072: chemotaxis sensory transducer [K03406]
- Alide_0038: chemotaxis sensory transducer [K03406]
- Alide_3110: chemotaxis sensory transducer [K03406]
- Alide_4079: chemotaxis sensory transducer [K03406]
- Alide_1750: chemotaxis sensory transducer [K03406]
- Alide_4052: chemotaxis sensory transducer [K03406]
- Alide_3348: chemotaxis sensory transducer [K03406]
- Alide_3200: PAS sensor protein [K03776]
- Alide_3840: CheW domain protein [K03407; EC 2.7.13.3]
- Alide_3839: CheW domain protein [K03408]
- Alide_1749: CheW domain protein [K03408]
- Alide_3841: response regulator receiver [K03413]
- Alide_3868: response regulator receiver [K03413]
- Alide_3869: Chemotaxis phosphatase CheZ [K03414]
- Alide_3836: Protein-glutamate methylesterase [K03412; EC 3.1.1.61, 3.5.1.44]
- Alide_3837: CheD family protein [K03411; EC 3.5.1.44]
- Alide_3838: Protein-glutamate O-methyltransferase [K00575; EC 2.1.1.80]
- Alide_3856: flagellar motor switch protein FliG [K02410]
- Alide_3850: flagellar motor switch protein FliM [K02416]
- Alide_3849: flagellar motor switch protein FliN [K02417]
- Alide_3866: MotA/TolQ/ExbB proton channel [K02556]
- Alide_3867: OmpA/MotB domain protein [K02557]
